Threonine and Lysine Metabolism in Shewanella waksmanii ATCC BAA 643
Subsystem of EMBL GEMs Shewanella waksmanii ATCC BAA 643, a genome-scale metabolic model of Shewanella waksmanii ATCC BAA 643. It holds 13 reactions and 16 genes.
The model file names no subsystems; reactions are grouped by the subsystem or pathway that their identifiers have in BiGG, VMH, KEGG or MetaCyc, so a group may be only a fragment of its pathway.

1. Aspartate kinase, EC 2.7.2.4
   L-Aspartate + ATP <-> 4-Phospho-L-aspartate + ADP  (cytosol)
   Genes: WP_028772103.1 or WP_028773152.1 or WP_028773713.1

2. Aspartate-semialdehyde dehydrogenase, EC 1.2.1.11
   L-Aspartate 4-semialdehyde + NADP+ + Phosphate <-> 4-Phospho-L-aspartate + H+ + NADPH  (cytosol)
   Genes: WP_028773053.1

3. L-allo-threonine dehydrogenase, EC 1.1.1.381
   L-Allo-threonine + NADP+ <-> L-2-Amino-3-oxobutanoate + H+ + NADPH  (cytosol)
   Genes: WP_028773718.1 or WP_028773827.1

4. Homoserine dehydrogenase (NADPH), EC 1.1.1.3
   L-Homoserine + NADP+ <-> L-Aspartate 4-semialdehyde + H+ + NADPH  (cytosol)
   Genes: WP_028773152.1 or WP_028773713.1

5. Dihydrodipicolinate synthase
   L-Aspartate 4-semialdehyde + Pyruvate -> 2,3-Dihydrodipicolinate + H+ + 2 H2O  (cytosol)
   Genes: WP_028773879.1 or WP_028774344.1

6. Dihydrodipicolinate reductase (NADPH), EC 1.3.1.26
   2,3-Dihydrodipicolinate + H+ + NADPH -> NADP+ + 2,3,4,5-Tetrahydrodipicolinate  (cytosol)
   Genes: WP_028774811.1

7. Tetrahydrodipicolinate succinylase, EC 2.3.1.117
   H2O + Succinyl-CoA + 2,3,4,5-Tetrahydrodipicolinate -> CoA + N-Succinyl-2-L-amino-6-oxoheptanedioate  (cytosol)
   Genes: WP_028772242.1

8. Succinyldiaminopimelate transaminase, EC 2.6.1.17
   2-Oxoglutarate + N-Succinyl-LL-2,6-diaminoheptanedioate <-> L-Glutamate + N-Succinyl-2-L-amino-6-oxoheptanedioate  (cytosol)
   Genes: WP_028774559.1

9. Homoserine kinase, EC 2.7.1.39
   ATP + L-Homoserine -> ADP + H+ + O-Phospho-L-homoserine  (cytosol)
   Genes: WP_028773153.1

10. Threonine synthase, EC 4.2.3.1
   H2O + O-Phospho-L-homoserine -> Phosphate + L-Threonine  (cytosol)
   Genes: WP_028773154.1

11. Succinyl-diaminopimelate desuccinylase, EC 3.5.1.18
   H2O + N-Succinyl-LL-2,6-diaminoheptanedioate -> LL-2,6-Diaminoheptanedioate + Succinate  (cytosol)
   Genes: WP_028773867.1

12. Diaminopimelate epimerase, EC 5.1.1.7
   LL-2,6-Diaminoheptanedioate <-> Meso-2,6-Diaminoheptanedioate  (cytosol)
   Genes: WP_028774427.1

13. Diaminopimelate decarboxylase, EC 4.1.1.20
   Meso-2,6-Diaminoheptanedioate + H+ -> CO2 + L-Lysine  (cytosol)
   Genes: WP_028774428.1